Pathway: Erk5 MAPK signaling pathway
Species: Heterocephalus glaber
Database: Rat Genome Database Pathway Ontology annotations
Description: The Erk5 pathway, also known as the big MAP kinase, is activated by various stresses but not by inflammatory cytokines. In HeLa and PC12 cells, the pathway can be activated by growth factors.
Identifier: PW:0000603
Parent terms: is a mitogen activated protein kinase signaling pathway
Child terms with annotated genes: altered Erk5 MAPK signaling pathway (2)
Evidence codes: ISO sequence orthology

Genes annotated directly (6):
- Map2k5 (mitogen-activated protein kinase kinase 5): ISO PMID:15631999; ISO PMID:16376520
- Map3k2 (mitogen-activated protein kinase kinase kinase 2): ISO PMID:16376520
- Map3k3 (mitogen-activated protein kinase kinase kinase 3): ISO PMID:16376520
- Mapk7 (mitogen-activated protein kinase 7): ISO PMID:11782488; ISO PMID:16376520
- Sh2d2a (SH2 domain containing 2A): ISO PMID:16376520
- Wnk1 (WNK lysine deficient protein kinase 1): ISO PMID:16376520
